Target: A6HII2
Organism: Rattus norvegicus (translated from human by orthology)
Evidence: text mining, prediction, high-throughput screens or automatic expansion of pathway diagrams; not curated as such by hand
Identifier: A6HII2

Text-mined or predicted regulation:
1. A6HII2 induces transcription of A6HII2 [ExTRI; PMID 1616486, 9834856]
2. Transcription factors without a cited paper, each regulates transcription of A6HII2: A0A8I5ZMQ8, Egr1, Gata3, Tfap2c [PAZAR, DoRothEA confidence D]; Fos [HOCOMOCO, PAZAR, DoRothEA confidence C]; Hnf4a [JASPAR, PAZAR, DoRothEA confidence C]